L-phenylalanine degradation in Myroides odoratus

Class: Amino-acid degradation. Proteins placed by automatic annotation (unreviewed entries).

Other members. Genes: NCTC11179_00260 (A0A378RKP8)
